One CAZy family.
Activities in Family: [retaining] CMP-Pse5Ac7Ac: α-pseudaminyltransferase (EC 2.4.99.-);
Mechanism: Retaining
3D Structure Status: GT-B (inferred)

Characterized enzymes:
CMP-Pse5Ac7Ac: [capsular polysaccharide] glycoside α-2,6-pseudaminyltransferase (KpsS1; PseT; ACICU_00082; ACICU_RS00450), EC 2.4.99.- - Acinetobacter baumannii ACICU; GenBank ACC55394.1; UniProt A0A7U3XV98

Together, these records describe GlycosylTransferase family GT118.